Lipoprotein biosynthesis (N-acyl transfer) in Corynebacterium phoceense

Class: Protein modification. Proteins placed by automatic annotation (unreviewed entries).

Member: apolipoprotein N-acyltransferase (EC 2.3.1.269). Genes: lnt (EJK80_08845, A0A540R5Y3)
  N-terminal S-1,2-diacyl-sn-glyceryl-L-cysteinyl-[lipoprotein] + a glycerophospholipid = N-acyl-S-1,2-diacyl-sn-glyceryl-L-cysteinyl-[lipoprotein] + a 2-acyl-sn-glycero-3-phospholipid + H(+) [RHEA:48228]
